L-proline biosynthesis III

Organism: Brassica rapa FPsc
Source: Brapa_fpscCyc enzyme list, placed on PMN pathways by enzyme name (computationally predicted pathway/genome database)

Steps:
1. L-glutamate + ATP => γ-L-glutamyl 5-phosphate + ADP (EC 2.7.2.11; GLUTKIN-RXN)
   enzyme: glutamate 5-kinase, encoded by Brara.I03811, Brara.D00386, Brara.C02032, Brara.E00599, Brara.D02414
2. γ-L-glutamyl 5-phosphate + NADPH + H+ => L-glutamate 5-semialdehyde + phosphate + NADP+ (EC 1.2.1.41; GLUTSEMIALDEHYDROG-RXN)
   enzyme: glutamate-5-semialdehyde dehydrogenase, encoded by Brara.I03811, Brara.D00386, Brara.C02032, Brara.E00599, Brara.D02414
3. L-ornithine + 2-oxoglutarate => L-glutamate + L-glutamate 5-semialdehyde (EC 2.6.1.13; ORNITHINE-GLU-AMINOTRANSFERASE-RXN)
   enzyme: ornithine aminotransferase, encoded by Brara.F03637, Brara.I01922
4. L-glutamate 5-semialdehyde <=> H+ + H2O + (S)-1-pyrroline-5-carboxylate (SPONTPRO-RXN; spontaneous)
   follows step 2
5. (S)-1-pyrroline-5-carboxylate + NAD(P)H + 2 H+ => L-proline + NAD(P)+ (EC 1.5.1.2; PYRROLINECARBREDUCT-RXN)
   enzyme: pyrroline-5-carboxylate reductase, encoded by Brara.C00638, Brara.J01994

Genes (9): Brara.I03811, Brara.D00386, Brara.C02032, Brara.E00599, Brara.D02414, Brara.F03637, Brara.I01922, Brara.C00638, Brara.J01994

Identifier: PWY-3341
Pathway class: L-proline Biosynthesis
Evidence in the reference record: experimental
References: PMID 8022935, 1384052, 9576796, 8103048, 15032841, 12602867, 14742440

Summary (from the reference record of this pathway):
In addition to be a major constituent of proteins, proline also acts as an osmotic protectant in bacteria, plants and animals that are under osmotic stress. In Arabidopsis, proline can account for up to 20% of the free amino acid pool after salt stress[PMID 8022935]. There are two alternative routes in proline biosynthesis in higher plants: the ornithine and the glutamate pathways. It is also known that, as in plants, both ornithine and glutamate are precursors of proline biosynthesis in microorganisms and mammals. The plant glutamate pathway differs from that in bacteria and human. In bacteria and human, the conversion of glutamate to glutamate-5-semialdehyde (GSA) is catalyzed by two enzymes via two consecutive reactions, whereas, in higher plants the conversion is catalyzed by a bi-functional enzyme in a single reaction[PMID 1384052]. Many research activities have been devoted to understand the relative contributions of the two alternative pathways to the increased proline accumulations under stress. Measurement of free proline content and gene expression and enzyme activity levels from salt-stress treated plants[PMID 9576796] showed that in young Arabidopsis plants, both the ornithine and the glutamate pathways contribute to the increase of proline level during osmotic stress, whereas, in adult plants, only the glutamate pathway plays an important role in proline accumulation. The decreased ornithine aminotransferase (OAT) and increased pyrroline-5-carboxylate synthetase (P5CS) transcripts level in salt-stressed month bean plants suggested that the glutamate pathway is the major contributor in proline accumulation upon osmotic stress[PMID 8103048]. The same study also found that the glutamate pathway is upregulated under nitrogen limitation, whereas, the ornithine pathway is prominent under high nitrogen input. Studies of transcripts level of P5CS and OAT and their correlations with the free proline content in Medicago, however, suggested that both the ornithine and the glutamate pathways contribute to the osmotic stress-induced proline accumulation[PMID 15032841]. Abscisic acid (ABA) and salt stress stimulate proline biosynthesis in plants[PMID 12602867]. On the other hand, phospholipase D (PLD) was shown a negative regulator of proline biosynthesis in Arabidopsis thaliana[PMID 14742440]. The first reaction catalyzed by P5CS is the rate-limiting step. P5CS is primarily regulated at the transcriptional level[PMID 9351242].
